Pathway: Ascorbate and aldarate metabolism - Sinomonas cyclohexanicum
KEGG pathway ccyc00053
Organism: Sinomonas cyclohexanicum (Prokaryotes > Bacteria > Actinomycetota > Sinomonas)
Projected from a reference pathway through KEGG orthologs, so not all of it need apply to this organism.
Class: Metabolism > Carbohydrate metabolism

Reactions
UDP-glucose => UDP-glucuronate. UDP-glucose + H2O + 2 NAD+ <=> UDP-glucuronate + 2 NADH + 2 H+ (R00286, EC 1.1.1.22). Catalysed by UDPglucose 6-dehydrogenase: SCMU_11560.
beta-D-Glucuronoside => D-Glucuronate. H2O + beta-D-Glucuronoside <=> D-Glucuronate + Alcohol (R01478, EC 3.2.1.31). Catalysed by beta-glucuronidase: uidA (SCMU_04410).
D-Glucuronolactone <=> D-Glucarate. D-Glucuronolactone + NAD+ + 2 H2O <=> D-Glucarate + NADH + H+ (R02957, EC 1.2.1.3). Catalysed by aldehyde dehydrogenase (NAD+): SCMU_01780, SCMU_38980.
5-Dehydro-4-deoxy-D-glucarate <=> 2,5-Dioxopentanoate. 5-Dehydro-4-deoxy-D-glucarate <=> 2,5-Dioxopentanoate + H2O + CO2 (R02279, EC 4.2.1.41). Catalysed by 5-dehydro-4-deoxyglucarate dehydratase: SCMU_32630.
2,5-Dioxopentanoate <=> 2-Oxoglutarate. 2,5-Dioxopentanoate + NADP+ + H2O <=> 2-Oxoglutarate + NADPH + H+ (R00264, EC 1.2.1.26, 1.2.1.3). Catalysed by aldehyde dehydrogenase (NAD+): SCMU_01780, SCMU_38980; 2,5-dioxopentanoate dehydrogenase: SCMU_39990.
